Entner-Doudoroff pathway in Haliangium ochraceum DSM 14365

Genome GCF_000024805.1 (Myxococcota); 1 of 1 orthologous groups present.

- Eda, 2-keto-3-deoxy-6-phosphogluconate aldolase (COG0800; EC 4.1.2.14): HOCH_RS21875 (WP_012829521.1, 219 aa)
